Organism: Physcomitrium patens
Source: MapMan bin assignment (PLAZA 5.0)

Genes assigned to this bin (3):
- LOC112277212 (soluble inorganic pyrophosphatase 6, chloroplastic)
- LOC112282889 (soluble inorganic pyrophosphatase 6, chloroplastic)
- LOC112283221 (soluble inorganic pyrophosphatase 6, chloroplastic)

MapMan bin: Multi-process regulation > pyrophosphate homeostasis > plastidial pyrophosphatase
Identifier: 27.6.2
Parent bin: Multi-process regulation > pyrophosphate homeostasis
